Organism: Aspergillus clavatus NRRL 1. Proteins placed by automatic annotation (unreviewed entries).

Sub-pathway: 5-amino-1-(5-phospho-D-ribosyl)imidazole from N(2)-formyl-N(1)-(5-phospho-D-ribosyl)glycinamide
Step 1 of 2: phosphoribosylformylglycinamidine synthase (EC 6.3.5.3). Genes: ACLA_002440 (A1C565)
  N(2)-formyl-N(1)-(5-phospho-beta-D-ribosyl)glycinamide + L-glutamine + ATP + H2O = 2-formamido-N(1)-(5-O-phospho-beta-D-ribosyl)acetamidine + L-glutamate + ADP + phosphate + H(+) [RHEA:17129]
Step 2 of 2: phosphoribosylformylglycinamidine cyclo-ligase (EC 6.3.3.1); phosphoribosylamine--glycine ligase (EC 6.3.4.13). Genes: ACLA_095810 (A1CM61)
  2-formamido-N(1)-(5-O-phospho-beta-D-ribosyl)acetamidine + ATP = 5-amino-1-(5-phospho-beta-D-ribosyl)imidazole + ADP + phosphate + H(+) [RHEA:23032]
  5-phospho-beta-D-ribosylamine + glycine + ATP = N(1)-(5-phospho-beta-D-ribosyl)glycinamide + ADP + phosphate + H(+) [RHEA:17453]

Sub-pathway: 5-amino-1-(5-phospho-D-ribosyl)imidazole-4-carboxylate from 5-amino-1-(5-phospho-D-ribosyl)imidazole (carboxylase route)
Step 1 of 1: phosphoribosylaminoimidazole carboxylase (EC 4.1.1.21). Genes: ACLA_051590 (A1CII2)
  5-amino-1-(5-phospho-D-ribosyl)imidazole-4-carboxylate + H(+) = 5-amino-1-(5-phospho-beta-D-ribosyl)imidazole + CO2 [RHEA:10792]

Sub-pathway: 5-amino-1-(5-phospho-D-ribosyl)imidazole-4-carboxamide from 5-amino-1-(5-phospho-D-ribosyl)imidazole-4-carboxylate
Step 2 of 2: adenylosuccinate lyase (EC 4.3.2.2). Genes: ACLA_070850 (A1C6N1)
  N(6)-(1,2-dicarboxyethyl)-AMP = fumarate + AMP [RHEA:16853]
  (2S)-2-[5-amino-1-(5-phospho-beta-D-ribosyl)imidazole-4-carboxamido]succinate = 5-amino-1-(5-phospho-beta-D-ribosyl)imidazole-4-carboxamide + fumarate [RHEA:23920]

Sub-pathway: IMP from 5-formamido-1-(5-phospho-D-ribosyl)imidazole-4-carboxamide
Step 1 of 1: IMP cyclohydrolase (EC 3.5.4.10); phosphoribosylaminoimidazolecarboxamide formyltransferase (EC 2.1.2.3). Genes: ACLA_047010 (A1CH81)
  IMP + H2O = 5-formamido-1-(5-phospho-D-ribosyl)imidazole-4-carboxamide [RHEA:18445]
  (6R)-10-formyltetrahydrofolate + 5-amino-1-(5-phospho-beta-D-ribosyl)imidazole-4-carboxamide = 5-formamido-1-(5-phospho-D-ribosyl)imidazole-4-carboxamide + (6S)-5,6,7,8-tetrahydrofolate [RHEA:22192]

Sub-pathway: N(1)-(5-phospho-D-ribosyl)glycinamide from 5-phospho-alpha-D-ribose 1-diphosphate
Step 1 of 2: amidophosphoribosyltransferase (EC 2.4.2.14). Genes: ACLA_096860 (A1CMG5)
  5-phospho-beta-D-ribosylamine + L-glutamate + diphosphate = 5-phospho-alpha-D-ribose 1-diphosphate + L-glutamine + H2O [RHEA:14905]

Not placed at a step:
Other members. Genes: ACLA_034160 (A1CJ89)

Pathway: IMP biosynthesis via de novo pathway (purine metabolism) in Aspergillus clavatus NRRL 1.
